One subsystem of EMBL GEMs Sinosporangium album CPCC 201354, a genome-scale metabolic model of Sinosporangium album CPCC 201354: 3 reactions and 4 genes.
The model file names no subsystems; reactions are grouped by the subsystem or pathway that their identifiers have in BiGG, VMH, KEGG or MetaCyc, so a group may be only a fragment of its pathway.

1. D Fructose 1 phosphate D glyceraldehyde 3 phosphate lyase, EC 4.1.2.13
   D-Fructose 1-phosphate ⇌ Dihydroxyacetone phosphate + D-Glyceraldehyde  (cytosol)
   Genes: WP_093167871.1

2. Mannose 1 phosphate guanylyltransferase, EC 2.7.7.13
   GTP + H+ + D-Mannose 1-phosphate → GDP-D-mannose + Diphosphate  (cytosol)
   Genes: WP_093169913.1 or WP_093170108.1

3. D sorbitol dehydrogenase  D fructose producing, EC 1.1.1.15
   NAD+ + D-Sorbitol → D-Fructose + H+ + NADH  (cytosol)
   Genes: WP_093171438.1

Subsystem: Fructose and mannose metabolism